Protoheme biosynthesis in Hanstruepera neustonica

Class: Porphyrin-containing compound metabolism. Proteins placed by automatic annotation (unreviewed entries).

Sub-pathway: protoheme from protoporphyrin-IX
Step 1 of 1: protoporphyrin ferrochelatase (EC 4.98.1.1); coproporphyrin ferrochelatase (EC 4.99.1.9). Genes: hemH (C1T31_00785, A0A2K1E358)
  heme b + 2 H(+) = protoporphyrin IX + Fe(2+) [RHEA:22584]
  Fe-coproporphyrin III + 2 H(+) = coproporphyrin III + Fe(2+) [RHEA:49572]
